Clusters of the STRING functional association network
Organism: Oryzias latipes

Axonemal microtubule, and Outer dynein arm assembly: cfap52, ttc25, mns1, tekt3, tekt4, efhc1, LOC101157797, spag8, efhc2, H2ML06_ORYLA, H2MRV4_ORYLA, LOC101155347, enkur, pacrg, cfap53, Wdr90, ENSORLP00000041141, cfap126, ENSORLP00000042816, LOC101163390, armc4, efhb
Axonemal microtubule: cfap52, mns1, tekt3, tekt4, efhc1, LOC101157797, spag8, efhc2, H2MRV4_ORYLA, pacrg, Wdr90, ENSORLP00000041141, cfap126, ENSORLP00000042816, efhb
Establishment of left/right asymmetry, and Outer acrosomal membrane: cfap52, tekt3, LOC101157797, spag8, cfap126
DM10 domain, and CFA20 domain: efhc1, efhc2, pacrg, Wdr90, ENSORLP00000042816
Mostly uncharacterized, incl. Translin-associated factor X-interacting N-terminus, and Response to tumor cell: spata18, lrrc34, cfap161, DLEC1, ankef1, cfap65, rsph14, ccdc146, cfap99, cfap57, tsnaxip1, lrrc23
Mixed, incl. Response to tumor cell, and U2A/phosphoprotein 32 family A, C-terminal: lrrc34, cfap161, DLEC1, ccdc146, lrrc23
Mixed, incl. Intraciliary transport particle, and PDZ domain 6: EML6, H2LES7_ORYLA, ift74, wdr19, LOC101161415, ift57, ift20, ift172, lnx2, phip, dhx57, IFT122, ift52, tomm34, prox1, ttc21b, LOC101167462, ift22, traf3ip1, ttc26, ENSORLP00000026484, ift80, hspb11, grid2ip, ENSORLP00000028934, ENSORLP00000029294, stxbp4, sowahc, ENSORLP00000030238, trip11, ENSORLP00000033235, LOC101154808, ENSORLP00000034166, LOC101160910, ndrg4, CASKIN2, ENSORLP00000036063, ENSORLP00000036075, eml5, ENSORLP00000036770, ENSORLP00000036804, LOC101171914, LOC101156911, ENSORLP00000039509, ift46, ENSORLP00000040416, wdr35, IFT43, ift88, ift81, dglucy, ift140, ENSORLP00000042423, cluap1, ENSORLP00000043267, ift27, ENSORLP00000043861, ENSORLP00000044518, ENSORLP00000044807, ENSORLP00000045761
Mixed, incl. Intraciliary transport particle, and PDZ domain 6: EML6, H2LES7_ORYLA, ift74, wdr19, LOC101161415, ift57, ift20, ift172, lnx2, phip, dhx57, IFT122, ift52, tomm34, prox1, ttc21b, LOC101167462, ift22, traf3ip1, ttc26, ENSORLP00000026484, ift80, hspb11, grid2ip, ENSORLP00000028934, ENSORLP00000029294, stxbp4, sowahc, ENSORLP00000030238, trip11, ENSORLP00000033235, LOC101154808, LOC101160910, ndrg4, CASKIN2, ENSORLP00000036075, eml5, LOC101171914, LOC101156911, ENSORLP00000039509, ift46, ENSORLP00000040416, wdr35, IFT43, ift88, ift81, dglucy, ift140, ENSORLP00000042423, cluap1, ENSORLP00000043267, ift27, ENSORLP00000044518, ENSORLP00000044807, ENSORLP00000045761
Mixed, incl. Intraciliary transport particle, and HELP motif: EML6, H2LES7_ORYLA, ift74, wdr19, LOC101161415, ift57, ift20, ift172, phip, dhx57, IFT122, ift52, ttc21b, LOC101167462, ift22, traf3ip1, ttc26, ENSORLP00000026484, ift80, hspb11, grid2ip, stxbp4, sowahc, ENSORLP00000030238, trip11, ENSORLP00000033235, LOC101154808, LOC101160910, CASKIN2, ENSORLP00000036075, eml5, LOC101171914, LOC101156911, ift46, wdr35, IFT43, ift88, ift81, dglucy, ift140, ENSORLP00000042423, cluap1, ENSORLP00000043267, ift27, ENSORLP00000044518, ENSORLP00000044807, ENSORLP00000045761
Mixed, incl. Intraciliary transport particle, and HELP motif: EML6, H2LES7_ORYLA, ift74, wdr19, LOC101161415, ift57, ift20, ift172, phip, IFT122, ift52, ttc21b, LOC101167462, ift22, traf3ip1, ttc26, ENSORLP00000026484, ift80, hspb11, grid2ip, sowahc, ENSORLP00000030238, trip11, LOC101154808, LOC101160910, CASKIN2, ENSORLP00000036075, eml5, LOC101171914, LOC101156911, ift46, wdr35, IFT43, ift88, ift81, dglucy, ift140, ENSORLP00000042423, cluap1, ENSORLP00000043267, ift27, ENSORLP00000044807
Intraciliary transport particle, and HELP motif: EML6, H2LES7_ORYLA, ift74, wdr19, LOC101161415, ift57, ift20, ift172, phip, IFT122, ift52, ttc21b, ift22, traf3ip1, ttc26, ENSORLP00000026484, ift80, hspb11, grid2ip, ENSORLP00000030238, trip11, LOC101154808, LOC101160910, ENSORLP00000036075, eml5, LOC101171914, ift46, wdr35, IFT43, ift88, ift81, dglucy, ift140, ENSORLP00000042423, cluap1, ift27, ENSORLP00000044807
Intraciliary transport particle, and HELP motif: EML6, H2LES7_ORYLA, ift74, wdr19, ift57, ift20, ift172, phip, IFT122, ift52, ttc21b, ift22, traf3ip1, ttc26, ift80, hspb11, ENSORLP00000030238, trip11, LOC101154808, LOC101160910, ENSORLP00000036075, eml5, LOC101171914, ift46, wdr35, IFT43, ift88, ift81, ift140, cluap1, ift27, ENSORLP00000044807
Intraciliary transport particle: EML6, ift74, wdr19, ift57, ift20, ift172, phip, IFT122, ift52, ttc21b, ift22, traf3ip1, ttc26, ift80, hspb11, trip11, LOC101154808, eml5, LOC101171914, ift46, wdr35, IFT43, ift88, ift81, ift140, cluap1, ift27
Intraciliary transport particle: ift74, wdr19, ift57, ift172, IFT122, ift52, ttc21b, ift22, traf3ip1, ttc26, ift80, hspb11, LOC101154808, LOC101171914, ift46, wdr35, IFT43, ift88, ift81, ift140, cluap1, ift27
Intraciliary transport particle B: ift74, ift57, ift172, ift52, ift22, traf3ip1, ttc26, ift80, LOC101171914, ift88, ift81, cluap1
Intraciliary transport particle B: ift57, ift172, ift52, ift80, ift88
Intraciliary transport particle A: wdr19, IFT122, ttc21b, wdr35, IFT43, ift140
Basal transcription factors, and Protein of unknown function DUF1373: taf7l, H2L8R4_ORYLA, H2LD18_ORYLA, taf3, ercc3, gtf2e2, gtf2b, gtf2h1, taf6, ddx11, ccnh, gtf2h4, tbp, LOC101171990, taf6l, TAF4, taf5, LOC101159038, taf11, LOC101155764, fcg2, H2MIT3_ORYLA, H2MQC4_ORYLA, gtf2a2, gtf2e1, gtf2h5, LOC101167450, taf12, LOC101164354, ENSORLP00000028905, taf8, ENSORLP00000031850, ercc2, tbpl1, ENSORLP00000033909, taf5l, C8h11orf88, gtf2h3, ENSORLP00000036872, LOC111949113, ENSORLP00000039658, LOC101172162, cdk7, taf2, mnat1, FNDC10, ENSORLP00000043604, TAF13, LOC101160018, LOC101156841, gtf2a1, ENSORLP00000044854, LOC101167715, LOC101174576, taf10
Basal transcription factors, and Protein of unknown function DUF1373: taf7l, H2L8R4_ORYLA, H2LD18_ORYLA, taf3, ercc3, gtf2e2, gtf2b, gtf2h1, taf6, ccnh, gtf2h4, tbp, LOC101171990, taf6l, TAF4, taf5, LOC101159038, taf11, LOC101155764, H2MIT3_ORYLA, H2MQC4_ORYLA, gtf2a2, gtf2e1, gtf2h5, LOC101167450, taf12, LOC101164354, ENSORLP00000028905, taf8, ENSORLP00000031850, ercc2, tbpl1, ENSORLP00000033909, taf5l, C8h11orf88, gtf2h3, ENSORLP00000036872, ENSORLP00000039658, LOC101172162, cdk7, taf2, mnat1, ENSORLP00000043604, TAF13, LOC101160018, LOC101156841, gtf2a1, LOC101167715, LOC101174576, taf10
Basal transcription factors: taf7l, H2L8R4_ORYLA, H2LD18_ORYLA, taf3, ercc3, gtf2e2, gtf2b, gtf2h1, taf6, ccnh, gtf2h4, tbp, LOC101171990, taf6l, TAF4, taf5, LOC101159038, taf11, LOC101155764, gtf2a2, gtf2e1, gtf2h5, LOC101167450, taf12, LOC101164354, taf8, ENSORLP00000031850, ercc2, tbpl1, ENSORLP00000033909, taf5l, C8h11orf88, gtf2h3, LOC101172162, cdk7, taf2, mnat1, ENSORLP00000043604, TAF13, LOC101160018, LOC101156841, gtf2a1, LOC101167715, LOC101174576, taf10
Mixed, incl. Calcineurin-like phosphoesterase, and Zinc ribbon, NADH pyrophosphatase: cpped1, LOC101162079, acp7, acp5, LOC101161947, ENSORLP00000036479, ENSORLP00000038650, ENSORLP00000040090, nudt13, ENSORLP00000040825
Acid phosphatase activity, and Zinc ribbon, NADH pyrophosphatase: cpped1, acp7, acp5, LOC101161947, nudt13
COMM domain, and ANK repeat: LOC101157551, LOC101155165, commd2, LOC101168382, LOC101156479, asb4, ppp1r16b, H2LSJ1_ORYLA, commd4, ankrd28, kank3, LOC101172854, ankrd46, LOC101158778, ankdd1b, LOC101166936, ankrd16, ppp6r2, LOC101162449, vps26c, dennd10, commd9, ankrd54, Asb14, LOC101170477, commd8, LOC101169259, LOC101171716, ccdc22, LOC101160393, LOC101170743, vps35l, ENSORLP00000028016, ENSORLP00000028049, asb8, commd7, ankrd44, ankrd39, ENSORLP00000032217, LOC101169196, mtpn, LOC101164724, ppp6r3, ENSORLP00000035782, commd6, LOC101165954, PPP6C, LOC101175152, LOC101160136, ENSORLP00000041402, commd1, LOC101160001, LOC101166519, COMMD10
Mixed, incl. COMM domain, and SOCS box-like domain superfamily: LOC101157551, LOC101155165, commd2, asb4, ppp1r16b, H2LSJ1_ORYLA, commd4, kank3, LOC101172854, ankrd46, LOC101158778, ankdd1b, LOC101166936, ankrd16, LOC101162449, vps26c, dennd10, commd9, ankrd54, Asb14, LOC101170477, commd8, LOC101169259, ccdc22, LOC101160393, LOC101170743, vps35l, ENSORLP00000028016, ENSORLP00000028049, asb8, commd7, ankrd39, ENSORLP00000032217, mtpn, LOC101164724, ENSORLP00000035782, commd6, LOC101160136, commd1, LOC101160001, LOC101166519, COMMD10
SOCS box-like domain superfamily, and ANK repeat: LOC101157551, LOC101155165, asb4, ppp1r16b, kank3, LOC101172854, ankrd46, LOC101166936, ankrd16, LOC101162449, ankrd54, Asb14, LOC101170477, LOC101160393, LOC101170743, ENSORLP00000028016, ankrd39, ENSORLP00000032217, mtpn, LOC101164724, ENSORLP00000035782, LOC101160136
Mixed, incl. SOCS box-like domain superfamily, and Myosin phosphatase regulator activity: LOC101157551, asb4, ppp1r16b, LOC101172854, ankrd46, LOC101166936, LOC101162449, Asb14, LOC101160393, LOC101170743, ENSORLP00000028016, ankrd39, ENSORLP00000032217, mtpn, LOC101164724, ENSORLP00000035782, LOC101160136
Mostly uncharacterized, incl. Myosin phosphatase regulator activity, and Ankyrin repeat domain-containing protein AN34A/B/C: LOC101157551, asb4, ppp1r16b, LOC101172854, Asb14, LOC101170743, ENSORLP00000028016, ENSORLP00000032217, mtpn, LOC101164724, ENSORLP00000035782
Basal transcription factors: taf7l, H2L8R4_ORYLA, H2LD18_ORYLA, taf3, ercc3, gtf2e2, gtf2b, gtf2h1, taf6, ccnh, gtf2h4, tbp, taf6l, TAF4, taf5, LOC101159038, taf11, LOC101155764, gtf2a2, gtf2e1, gtf2h5, LOC101167450, taf12, LOC101164354, taf8, ercc2, tbpl1, ENSORLP00000033909, taf5l, gtf2h3, cdk7, taf2, mnat1, TAF13, LOC101160018, LOC101156841, gtf2a1, LOC101167715, LOC101174576, taf10
Mixed, incl. Myosin phosphatase regulator activity, and Regulation of vasculogenesis: asb4, ppp1r16b, Asb14, LOC101170743, ENSORLP00000032217, ENSORLP00000035782
Mixed, incl. Ankyrin repeat domain-containing protein AN34A/B/C, and Regulation of barbed-end actin filament capping: LOC101157551, LOC101172854, ENSORLP00000028016, mtpn, LOC101164724
COMM domain, and Vacuolar protein sorting protein 26 related: commd2, commd4, LOC101158778, vps26c, dennd10, commd9, commd8, LOC101169259, ccdc22, vps35l, asb8, commd7, commd6, commd1, LOC101166519, COMMD10
COMM domain: commd2, commd4, LOC101158778, commd9, commd8, ccdc22, commd7, commd6, commd1, COMMD10
COMM domain: commd2, LOC101158778, ccdc22, commd1, COMMD10
RNA polymerase II preinitiation complex assembly, and TFIID subunit TAF5, NTD2 domain: taf7l, H2L8R4_ORYLA, taf3, taf6, taf6l, TAF4, taf5, LOC101159038, taf11, taf12, taf8, taf5l, taf2, TAF13, LOC101156841, taf10
Mixed, incl. SIT4 phosphatase-associated protein, and Serine/Threonine protein phosphatase PP2A-like: LOC101168382, LOC101156479, ankrd28, ppp6r2, LOC101171716, ankrd44, LOC101169196, ppp6r3, LOC101165954, PPP6C, LOC101175152, ENSORLP00000041402
SIT4 phosphatase-associated protein, and Serine/Threonine protein phosphatase PP2A-like: LOC101168382, LOC101171716, ankrd44, ppp6r3, PPP6C, LOC101175152
RNA polymerase II preinitiation complex assembly, and TFIID subunit TAF5, NTD2 domain: taf7l, taf3, taf6, taf5, LOC101159038, taf11, taf12, taf8, taf2, LOC101156841, taf10
The SOCS box acts as a bridge between specific substrate- binding domains and more generic proteins that comprise a large family of E3 ubiquitin protein ligases., and Leucine-rich repeat, typical subtype: asb12, LOC101161905, asb10, LOC101155758, lrrc20
RNA polymerase II preinitiation complex assembly: taf7l, taf6, taf12, taf2, LOC101156841, taf10
Mixed, incl. Sugar/inositol transporter, and Synaptotagmin: LOC101168704, LOC101158939, LOC101175232, S100P, LOC101169913, LOC101171486, SLC2A6, H2MDR5_ORYLA, LOC101171341, klhl14, LOC101160000, ENSORLP00000028621, LOC101171345, ENSORLP00000030759, SLC2A13, ENSORLP00000035489, ENSORLP00000035909, ENSORLP00000036603, ENSORLP00000037115, ENSORLP00000037133, ENSORLP00000038264, ENSORLP00000038780, ENSORLP00000039618, ENSORLP00000040064, ENSORLP00000041373, ENSORLP00000043040, ENSORLP00000043160, LOC101174010, ENSORLP00000045211, ENSORLP00000045352
